# Galactose metabolism - Bacillus toyonensis
KEGG pathway bty00052
Organism: Bacillus toyonensis (Prokaryotes > Bacteria > Bacilli > Bacillus)
Projected from a reference pathway through KEGG orthologs, so not all of it need apply to this organism.
Class: Metabolism > Carbohydrate metabolism

[Reactions]
UDP-alpha-D-galactose <=> UDP-glucose. UDP-glucose <=> UDP-alpha-D-galactose (R00291, EC 5.1.3.2). Catalysed by UDP-glucose 4-epimerase: Btoyo_2462, Btoyo_2646, Btoyo_2982.
D-Tagatose 6-phosphate <=> D-Tagatose 1,6-bisphosphate. D-Tagatose 6-phosphate + ATP <=> D-Tagatose 1,6-bisphosphate + ADP (R03236, EC 2.7.1.11). Catalysed by 6-phosphofructokinase 1: Btoyo_1836.
D-Tagatose 6-phosphate <=> D-Tagatose 1,6-bisphosphate. CTP + D-Tagatose 6-phosphate <=> CDP + D-Tagatose 1,6-bisphosphate (R03237, EC 2.7.1.11). Catalysed by 6-phosphofructokinase 1: Btoyo_1836.
D-Tagatose 6-phosphate <=> D-Tagatose 1,6-bisphosphate. UTP + D-Tagatose 6-phosphate <=> UDP + D-Tagatose 1,6-bisphosphate (R03238, EC 2.7.1.11). Catalysed by 6-phosphofructokinase 1: Btoyo_1836.
D-Tagatose 6-phosphate <=> D-Tagatose 1,6-bisphosphate. ITP + D-Tagatose 6-phosphate <=> IDP + D-Tagatose 1,6-bisphosphate (R03239, EC 2.7.1.11). Catalysed by 6-phosphofructokinase 1: Btoyo_1836.
alpha-D-Glucose <=> alpha-D-Glucose 6-phosphate. ATP + alpha-D-Glucose <=> ADP + alpha-D-Glucose 6-phosphate (R01786, EC 2.7.1.2). Catalysed by glucokinase: Btoyo_1506.
Sucrose => D-Glucose + D-Fructose. Sucrose + H2O <=> D-Fructose + D-Glucose (R00801, EC 3.2.1.10, 3.2.1.20). Catalysed by oligo-1,6-glucosidase: Btoyo_1258; alpha-glucosidase: Btoyo_3093.
D-Glucose 1-phosphate <=> UDP-glucose. UTP + D-Glucose 1-phosphate <=> Diphosphate + UDP-glucose (R00289, EC 2.7.7.9). Catalysed by UTP--glucose-1-phosphate uridylyltransferase: Btoyo_2164, Btoyo_2478.
D-Glucose 1-phosphate <=> alpha-D-Glucose 6-phosphate (R00959, EC 5.4.2.2). Catalysed by phosphoglucomutase: Btoyo_2165.
